MapMan bin: Cellular respiration > tricarboxylic acid cycle > fumarase
Species: Acer truncatum
Database: MapMan bin assignment (PLAZA 5.0)
Identifier: 2.3.7
Parent bin: Cellular respiration > tricarboxylic acid cycle

Genes assigned to this bin (2):
- Atru.chr5.1084
- Atru.chr6.1651
